Nicotinate and nicotinamide metabolism - Oceanobacillus iheyensis
KEGG pathway oih00760
Organism: Oceanobacillus iheyensis (Prokaryotes > Bacteria > Bacilli > Oceanobacillus)
The steps and any description are KEGG's general ones. This genome's genes are matched to them by orthology.
Class: Metabolism > Metabolism of cofactors and vitamins

## Reactions
- Nicotinate D-ribonucleotide <=> Deamino-NAD+. ATP + Nicotinate D-ribonucleotide <=> Diphosphate + Deamino-NAD+ (R03005, EC 2.7.7.18). Catalysed by nicotinate-nucleotide adenylyltransferase: nadD (OB1985).
- Deamino-NAD+ => NAD+. ATP + Deamino-NAD+ + Ammonia <=> AMP + Diphosphate + NAD+ (R00189, EC 6.3.1.5). Catalysed by NAD+ synthase: OB0387.
- Succinate semialdehyde => Succinate. Succinate semialdehyde + NAD+ + H2O <=> Succinate + NADH + H+ (R00713, EC 1.2.1.16). Catalysed by succinate-semialdehyde dehydrogenase / glutarate-semialdehyde dehydrogenase: OB2863, OB2247.
- Succinate semialdehyde => Succinate. Succinate semialdehyde + NADP+ + H2O <=> Succinate + NADPH + H+ (R00714, EC 1.2.1.16, 1.2.1.79). Catalysed by succinate-semialdehyde dehydrogenase / glutarate-semialdehyde dehydrogenase: OB2863, OB2247.
- Nicotinate D-ribonucleotide <=> Nicotinate. Nicotinate D-ribonucleotide + Diphosphate + ADP + Orthophosphate <=> Nicotinate + 5-Phospho-alpha-D-ribose 1-diphosphate + ATP + H2O + H+ (R01724, EC 6.3.4.21). Catalysed by nicotinate phosphoribosyltransferase: OB0386.
- Nicotinate D-ribonucleotide => Nicotinate D-ribonucleoside. Nicotinate D-ribonucleotide + H2O <=> Nicotinate D-ribonucleoside + Orthophosphate (R03346, EC 3.1.3.5). Catalysed by 5'-nucleotidase: OB2373.
- Nicotinate D-ribonucleoside <=> Nicotinate. Nicotinate D-ribonucleoside + Orthophosphate <=> Nicotinate + alpha-D-Ribose 1-phosphate + H+ (R02295, EC 2.4.2.1). Catalysed by purine-nucleoside phosphorylase: pnp (OB1845); purine-nucleoside phosphorylase: OB2345.
- Nicotinamide D-ribonucleotide <=> NAD+. ATP + Nicotinamide D-ribonucleotide <=> Diphosphate + NAD+ (R00137, EC 2.7.7.18). Catalysed by nicotinate-nucleotide adenylyltransferase: nadD.
- NAD+ => NADP+. ATP + NAD+ <=> ADP + NADP+ (R00104, EC 2.7.1.23). Catalysed by NAD+ kinase: OB2196, ppnK (OB1221).
- NAD+ => Nicotinamide. NAD+ + Histone N6-acetyl-L-lysine + H2O <=> Nicotinamide + Histone-L-lysine + O-Acetyl-ADP-ribose + H+ (R10633, EC 2.3.1.286). Catalysed by NAD-dependent protein deacetylase/lipoamidase: OB3159.
- NAD+ => Nicotinamide. NAD+ + Protein N6-acetyl-L-lysine + H2O <=> Nicotinamide + Protein lysine + O-Acetyl-ADP-ribose + H+ (R10634, EC 2.3.1.286). Catalysed by NAD-dependent protein deacetylase/lipoamidase: OB3159.
- Nicotinamide D-ribonucleotide => Nicotinamide-beta-riboside. Nicotinamide D-ribonucleotide + H2O <=> Nicotinamide-beta-riboside + Orthophosphate (R02323, EC 3.1.3.5). Catalysed by 5'-nucleotidase: OB2373.
- Nicotinamide-beta-riboside <=> Nicotinamide. Nicotinamide-beta-riboside + Orthophosphate <=> Nicotinamide + alpha-D-Ribose 1-phosphate (R02294, EC 2.4.2.1). Catalysed by purine-nucleoside phosphorylase: pnp; purine-nucleoside phosphorylase: OB2345.
